Organism: Vaccinium macrocarpon
Source: MapMan bin assignment (PLAZA 5.0)

Chromatin condensation (9):
vmacro06809, vmacro15227, vmacro09030, vmacro15212, vmacro05694, vmacro09345, vmacro07709, vmacro05404, vmacro02215

Chromosome segregation (23):
vmacro01757, vmacro01788, vmacro05226, vmacro05245, vmacro08161, vmacro08998, vmacro09257, vmacro09649, vmacro11592, vmacro11593, vmacro12331, vmacro16629, vmacro16957, vmacro17426, vmacro17651, vmacro18624, vmacro18899, vmacro18933, vmacro20133, vmacro20314, vmacro20892, vmacro20996, vmacro21317

Metaphase to anaphase transition (18):
vmacro03819, vmacro04119, vmacro05171, vmacro05243, vmacro05308, vmacro06498, vmacro08736, vmacro08737, vmacro09100, vmacro10035, vmacro10182, vmacro11375, vmacro11947, vmacro14014, vmacro14227, vmacro16584, vmacro17823, vmacro22476

Sister chromatid separation (36):
vmacro19048, vmacro16357, vmacro21704, vmacro18627, vmacro11258, vmacro14657, vmacro05129, vmacro12538, vmacro01089, vmacro03847, vmacro01786, vmacro13640, vmacro02515, vmacro17695, vmacro01680, vmacro10244, vmacro14128, vmacro01779, vmacro10253, vmacro01968, vmacro02666, vmacro06954, vmacro01780, vmacro12328, vmacro14395,
vmacro07475, vmacro21588, vmacro19571, vmacro10320, vmacro01782, vmacro10020, vmacro01784, vmacro12543, vmacro05651, vmacro03607, vmacro10422

Meiotic recombination (67):
vmacro05953 vmacro17144 vmacro21271 vmacro00516 vmacro17181 vmacro14225 vmacro20436 vmacro03232 vmacro18269 vmacro02927 vmacro17211 vmacro20628 vmacro19135 vmacro14926 vmacro13415 vmacro13723 vmacro19180 vmacro15377 vmacro07416 vmacro17637 vmacro21179 vmacro13001 vmacro17835 vmacro20940 vmacro20941
vmacro13724 vmacro01062 vmacro16689 vmacro09701 vmacro06016 vmacro11411 vmacro18796 vmacro11972 vmacro22821 vmacro02841 vmacro06011 vmacro20635 vmacro06689 vmacro20974 vmacro04273 vmacro14431 vmacro18810 vmacro15381 vmacro17744 vmacro06474 vmacro12878 vmacro19294 vmacro15566 vmacro09917 vmacro13722
vmacro17614 vmacro19553 vmacro21180 vmacro00754 vmacro15591 vmacro08149 vmacro22148 vmacro09564 vmacro01371 vmacro00189 vmacro00064 vmacro06820 vmacro15619 vmacro15590 vmacro10828 vmacro23112 vmacro06062

MapMan bin: Cell cycle organisation > mitosis and meiosis
Identifier: 13.3
Parent bin: Cell cycle organisation
Child terms with annotated genes: Cell cycle organisation > mitosis and meiosis > chromatin condensation (9); Cell cycle organisation > mitosis and meiosis > chromosome segregation (23); Cell cycle organisation > mitosis and meiosis > metaphase to anaphase transition (18); Cell cycle organisation > mitosis and meiosis > sister chromatid separation (36); Cell cycle organisation > mitosis and meiosis > meiotic recombination (67)
